Pathway: Selenocompound metabolism - Loa loa (eye worm)
KEGG pathway loa00450
Organism: Loa loa (eye worm) (Eukaryotes > Animals > other Ecdysozoa > Nematodes)
Projected from a reference pathway through KEGG orthologs, so not all of it need apply to this organism.
Class: Metabolism > Metabolism of other amino acids

## Reactions
  L-Selenocysteine => L-Alanine + Hydrogen selenide. L-Selenocysteine + Reduced acceptor <=> Hydrogen selenide + L-Alanine + Acceptor (R03599, EC 4.4.1.16). Catalysed by selenocysteine lyase: LOAG_08134.
  Hydrogen selenide => Selenophosphoric acid. ATP + Hydrogen selenide + H2O <=> AMP + Selenophosphoric acid + Orthophosphate (R03595, EC 2.7.9.3). Catalysed by selenide, water dikinase: LOAG_01464.
  O-Phosphoseryl-tRNA(Sec) + Selenophosphoric acid => L-Selenocysteinyl-tRNA(Sec). O-Phosphoseryl-tRNA(Sec) + Selenophosphoric acid + H2O <=> L-Selenocysteinyl-tRNA(Sec) + 2 Orthophosphate (R08224, EC 2.9.1.2). Catalysed by O-phospho-L-seryl-tRNASec:L-selenocysteinyl-tRNA synthase: LOAG_02132.
  Selenate => Adenylyl selenate. ATP + Selenate <=> Diphosphate + Adenylyl selenate (R04929, EC 2.7.7.4). Catalysed by 3'-phosphoadenosine 5'-phosphosulfate synthase: LOAG_05620.
  Se-Methyl-L-selenocysteine => Methaneselenol. Se-Methyl-L-selenocysteine + H2O <=> Pyruvate + Ammonia + Methaneselenol (R09366, EC 4.4.1.1, 4.4.1.13). Catalysed by kynurenine---oxoglutarate transaminase / cysteine-S-conjugate beta-lyase / glutamine---phenylpyruvate transaminase: LOAG_06544; cystathionine gamma-lyase: LOAG_10544.
  Se-Methyl-L-selenocysteine => Methylselenopyruvate. Se-Methyl-L-selenocysteine + 4-Methylthio-2-oxobutanoic acid <=> Methylselenopyruvate + L-Methionine (R09373, EC 2.6.1.-). Catalysed by kynurenine---oxoglutarate transaminase / cysteine-S-conjugate beta-lyase / glutamine---phenylpyruvate transaminase: LOAG_06544.
  L-Selenocystathionine => Selenohomocysteine. L-Selenocystathionine + H2O <=> Selenohomocysteine + Ammonia + Pyruvate (R04941, EC 4.4.1.13). Catalysed by kynurenine---oxoglutarate transaminase / cysteine-S-conjugate beta-lyase / glutamine---phenylpyruvate transaminase: LOAG_06544.
  L-Selenomethionine => Methaneselenol. L-Selenomethionine + H2O <=> Methaneselenol + Ammonia + 2-Oxobutanoate (R04770, EC 4.4.1.1). Catalysed by cystathionine gamma-lyase: LOAG_10544.
  L-Selenomethionine => Selenomethionyl-tRNA(Met). ATP + L-Selenomethionine + tRNA(Met) <=> AMP + Diphosphate + Selenomethionyl-tRNA(Met) (R04773, EC 6.1.1.10). Catalysed by methionyl-tRNA synthetase: LOAG_02240, LOAG_04595.
  Selenite => Hydrogen selenide. Hydrogen selenide + 3 NADP+ + 3 H2O <=> Selenite + 3 NADPH + 5 H+ (R03596, EC 1.8.1.9). Catalysed by thioredoxin reductase (NADPH): LOAG_02317.
  L-Seryl-tRNA(Sec) => O-Phosphoseryl-tRNA(Sec). L-Seryl-tRNA(Sec) + ATP <=> O-Phosphoseryl-tRNA(Sec) + ADP (R08223, EC 2.7.1.164). Catalysed by O-phosphoseryl-tRNA(Sec) kinase: LOAG_18421.
  Methylselenic acid => Methaneselenol. 2 NADPH + 2 H+ + Methylselenic acid <=> 2 NADP+ + 2 H2O + Methaneselenol (R09372, EC 1.8.1.9). Catalysed by thioredoxin reductase (NADPH): LOAG_02317.

## Compounds on the reference map, across all species
Protein; L-Alanine; Hydrogen selenide; Dimethyl selenide; Selenophosphoric acid; L-Selenomethionine; Selenomethionyl-tRNA(Met); Selenite; Adenylyl selenate; L-Selenocysteine; Se-Methyl-L-selenocysteine; Se-Methylselenomethionine; gamma-Glutamyl-Se-methylselenocysteine; Selenate; Selenohomocysteine; L-Selenocystathionine; Methaneselenol; L-Seryl-tRNA(Sec); L-Selenocysteinyl-tRNA(Sec); O-Phosphoseryl-tRNA(Sec); Selenodiglutathione; Glutathioselenol; Trimethylselenonium; 1-Methylseleno-N-acetyl-D-galactosamine; Methylselenic acid; Methylselenopyruvate; Methylselenocysteine Se-oxide
